EMBL GEMs Mycobacterium insubricum DSM 45130: Glyoxylate and dicarboxylate metabolism
Organism: Mycobacterium insubricum DSM 45130
4 reactions and 4 genes.
The model file names no subsystems; reactions are grouped by the subsystem or pathway that their identifiers have in BiGG, VMH, KEGG or MetaCyc, so a group may be only a fragment of its pathway.

- Glycolate + O2 => Glyoxylate + Hydrogen peroxide in the cytosol. Glycolate oxidase (EC 1.1.3.15), encoded by WP_083029210.1.
- Glyoxylate + H2O + NAD+ => 2 H+ + NADH + Oxalate in the cytosol. Glyoxylate oxidase, encoded by WP_083030954.1 or WP_083032739.1.
- Glyoxylate + L-Serine <=> Glycine + Hydroxypyruvate in the cytosol. Serine-glyoxilate aminotransferase (EC 2.6.1.45), no gene assigned.
- Glycine + H2O + O2 => Glyoxylate + Hydrogen peroxide + Ammonium in the cytosol. Glycine oxidase (EC 1.4.3.19, 1.4.3.3), encoded by WP_083030048.1.